Organism: Chitinilyticum piscinae. Proteins placed by automatic annotation (unreviewed entries).

Other members. Genes: INR99_09310 (A0A8J7FHV5)

Pathway: lipooligosaccharide biosynthesis (bacterial outer membrane biogenesis) in Chitinilyticum piscinae.
